Molybdopterin biosynthesis in Brevibacillus parabrevis

Class: Cofactor biosynthesis. Proteins placed by automatic annotation (unreviewed entries).

Member: molybdopterin molybdotransferase (EC 2.10.1.1). Genes: moeA_2 (BPA01_10440, A0A4Y3PDA5), moeA_1 (BPA01_00160, A0A4Y3PEZ4), BPA01_53070 (A0A4Y3PRC0)
  adenylyl-molybdopterin + molybdate = Mo-molybdopterin + AMP + H(+) [RHEA:35047]
Member: GTP 3',8-cyclase (EC 4.1.99.22). Genes: moaA_1 (BPA01_10430, A0A4Y3PD06)
  GTP + AH2 + S-adenosyl-L-methionine = (8S)-3',8-cyclo-7,8-dihydroguanosine 5'-triphosphate + 5'-deoxyadenosine + L-methionine + A + H(+) [RHEA:49576]
Member: cyclic pyranopterin monophosphate synthase (EC 4.6.1.17). Genes: moaC (BPA01_25090, A0A4Y3PPA2)
  (8S)-3',8-cyclo-7,8-dihydroguanosine 5'-triphosphate = cyclic pyranopterin phosphate + diphosphate [RHEA:49580]
Other members. Genes: moaB (BPA01_30830, A0A4Y3PJA0)
